A KEGG organism pathway
Organism: Taurinivorans muris (Prokaryotes > Bacteria > Thermodesulfobacteriota > Taurinivorans)
The steps and any description are KEGG's general ones. This genome's genes are matched to them by orthology.

Reaction sequence 1 (genes listed for only part of it):
1) GTP => Formamidopyrimidine nucleoside triphosphate. GTP + H2O <=> Formamidopyrimidine nucleoside triphosphate (R00428, EC 3.5.4.16). Catalysed by GTP cyclohydrolase IB: JBF11_09560.
2) Formamidopyrimidine nucleoside triphosphate => 2,5-Diaminopyrimidine nucleoside triphosphate. Formamidopyrimidine nucleoside triphosphate + H2O <=> 2,5-Diaminopyrimidine nucleoside triphosphate + Formate (R05046, EC 3.5.4.16). Catalysed by GTP cyclohydrolase IB: JBF11_09560.
3) 2,5-Diaminopyrimidine nucleoside triphosphate <=> 2,5-Diamino-6-(5'-triphosphoryl-3',4'-trihydroxy-2'-oxopentyl)-amino-4-oxopyrimidine (R05048, EC 3.5.4.16). Catalysed by GTP cyclohydrolase IB: JBF11_09560.
4) 2,5-Diamino-6-(5'-triphosphoryl-3',4'-trihydroxy-2'-oxopentyl)-amino-4-oxopyrimidine => 7,8-Dihydroneopterin 3'-triphosphate. 7,8-Dihydroneopterin 3'-triphosphate + H2O <=> 2,5-Diamino-6-(5'-triphosphoryl-3',4'-trihydroxy-2'-oxopentyl)-amino-4-oxopyrimidine (R04639, EC 3.5.4.16). Catalysed by GTP cyclohydrolase IB: JBF11_09560.
5) 7,8-Dihydroneopterin 3'-triphosphate => 6-Carboxy-5,6,7,8-tetrahydropterin. 7,8-Dihydroneopterin 3'-triphosphate + H2O <=> 6-Carboxy-5,6,7,8-tetrahydropterin + Acetaldehyde + Triphosphate (R09959, EC 4.1.2.50). Catalysed by 6-pyruvoyltetrahydropterin/6-carboxytetrahydropterin synthase: queD (JBF11_02545).
6) 6-Carboxy-5,6,7,8-tetrahydropterin => 7-Carboxy-7-carbaguanine. Reaction R10002. No gene is listed for this step.
7) 7-Carboxy-7-carbaguanine => 7-Cyano-7-carbaguanine. Reaction R09978. No gene is listed for this step.
8) 7-Cyano-7-carbaguanine => 7-Aminomethyl-7-carbaguanine. 7-Aminomethyl-7-carbaguanine + 2 NADP+ <=> 7-Cyano-7-carbaguanine + 2 NADPH + 2 H+ (R07605, EC 1.7.1.13). Catalysed by 7-cyano-7-deazaguanine reductase: queF (JBF11_06900).

Reaction sequence 2 (genes listed for only part of it):
1) GTP => (8S)-3',8-Cyclo-7,8-dihydroguanosine 5'-triphosphate. GTP + S-Adenosyl-L-methionine + Reduced acceptor <=> (8S)-3',8-Cyclo-7,8-dihydroguanosine 5'-triphosphate + 5'-Deoxyadenosine + L-Methionine + Acceptor (R09394, EC 4.1.99.22). Catalysed by GTP 3',8-cyclase: moaA (JBF11_01170).
2) (8S)-3',8-Cyclo-7,8-dihydroguanosine 5'-triphosphate => Precursor Z. (8S)-3',8-Cyclo-7,8-dihydroguanosine 5'-triphosphate + H2O <=> Precursor Z + Diphosphate (R11372, EC 4.6.1.17). Catalysed by cyclic pyranopterin monophosphate synthase: moaC (JBF11_01165).
3) Precursor Z => Molybdopterin. Reaction R09395. No gene is listed for this step.
4) Molybdopterin => Adenylated molybdopterin. ATP + Molybdopterin <=> Diphosphate + Adenylated molybdopterin (R09726, EC 2.7.7.75). Catalysed by molybdopterin adenylyltransferase: JBF11_01175.
5) Adenylated molybdopterin => Molybdoenzyme molybdenum cofactor. Adenylated molybdopterin + Molybdate <=> Molybdoenzyme molybdenum cofactor + AMP + H2O (R09735, EC 2.10.1.1). Catalysed by molybdopterin molybdotransferase: JBF11_01200, JBF11_01205.

Further reactions:
6-(Hydroxymethyl)-7,8-dihydropterin => 6-Hydroxymethyl-7,8-dihydropterin diphosphate. ATP + 6-(Hydroxymethyl)-7,8-dihydropterin <=> AMP + 6-Hydroxymethyl-7,8-dihydropterin diphosphate (R03503, EC 2.7.6.3). Catalysed by 2-amino-4-hydroxy-6-hydroxymethyldihydropteridine diphosphokinase: folK (JBF11_01925).
6-(Hydroxymethyl)-7,8-dihydropterin => Dihydropteroate. 6-(Hydroxymethyl)-7,8-dihydropterin + 4-Aminobenzoate <=> Dihydropteroate + H2O (R03066, EC 2.5.1.15). Catalysed by dihydropteroate synthase: folP (JBF11_09425).
6-Hydroxymethyl-7,8-dihydropterin diphosphate => Dihydropteroate. 6-Hydroxymethyl-7,8-dihydropterin diphosphate + 4-Aminobenzoate <=> Diphosphate + Dihydropteroate (R03067, EC 2.5.1.15). Catalysed by dihydropteroate synthase: folP.
Dihydropteroate => Dihydrofolate. ATP + Dihydropteroate + L-Glutamate <=> ADP + Orthophosphate + Dihydrofolate (R02237, EC 6.3.2.12, 6.3.2.17). Catalysed by dihydrofolate synthase / folylpolyglutamate synthase: JBF11_03015.
GTP => 2,5-Diamino-6-(5-phospho-D-ribosylamino)pyrimidin-4(3H)-one. GTP + 4 H2O <=> Formate + 2,5-Diamino-6-(5-phospho-D-ribosylamino)pyrimidin-4(3H)-one + 2 Orthophosphate (R00425, EC 3.5.4.25). Catalysed by 3,4-dihydroxy 2-butanone 4-phosphate synthase / GTP cyclohydrolase II: JBF11_02480.
7,8-Dihydroneopterin 3'-triphosphate => 6-Pyruvoyltetrahydropterin. 7,8-Dihydroneopterin 3'-triphosphate <=> 6-Pyruvoyltetrahydropterin + Triphosphate (R04286, EC 4.2.3.12). Catalysed by 6-pyruvoyltetrahydropterin/6-carboxytetrahydropterin synthase: queD.
Tetrahydrofolate <=> THF-L-glutamate. ATP + Tetrahydrofolate + L-Glutamate <=> ADP + Orthophosphate + THF-L-glutamate (R00942, EC 6.3.2.17). Catalysed by dihydrofolate synthase / folylpolyglutamate synthase: JBF11_03015.
THF-polyglutamate <=> THF-polyglutamate. ATP + THF-polyglutamate(n) + L-Glutamate <=> ADP + Orthophosphate + THF-polyglutamate(n+1) (R04241, EC 6.3.2.17). Catalysed by dihydrofolate synthase / folylpolyglutamate synthase: JBF11_03015.

This pathway is Folate biosynthesis - Taurinivorans muris.
KEGG pathway tmur00790
Class: Metabolism > Metabolism of cofactors and vitamins
